Regulon: Mapoly0019s0134 targets
Species: Marchantia polymorpha
Database: PlantRegMap
Family: SBP
Method: promoter scan with the factor's binding motif, no further support

Genes with the motif in their promoter (103):
Mapoly0041s0038, Mapoly0027s0147, Mapoly0031s0065, Mapoly0008s0107, Mapoly1555s0001, Mapoly0160s0027, Mapoly0082s0057, Mapoly0125s0009, Mapoly0019s0032, Mapoly0082s0055, Mapoly0010s0046, Mapoly0079s0046, Mapoly0088s0037, Mapoly0010s0135, Mapoly0184s0024, Mapoly0053s0010, Mapoly0087s0014, Mapoly0186s0014, Mapoly0005s0028, Mapoly0203s0016, Mapoly0002s0002, Mapoly0203s0018, Mapoly0031s0073, Mapoly0217s0011, Mapoly0006s0262,
Mapoly0114s0051, Mapoly0214s0003, Mapoly0112s0036, Mapoly0023s0050, Mapoly0075s0016, Mapoly0096s0021, Mapoly0004s0246, Mapoly0014s0128, Mapoly0021s0005, Mapoly0004s0132, Mapoly0019s0002, Mapoly0043s0042, Mapoly3714s0002, Mapoly0007s0183, Mapoly0082s0054, Mapoly0023s0150, Mapoly0064s0031, Mapoly0124s0006, Mapoly0003s0074, Mapoly0013s0191, Mapoly0024s0050, Mapoly0136s0016, Mapoly0081s0075, Mapoly0113s0036, Mapoly0011s0137,
Mapoly0040s0034, Mapoly0038s0045, Mapoly0245s0002, Mapoly0007s0181, Mapoly0133s0048, Mapoly0064s0025, Mapoly0005s0142, Mapoly0003s0299, Mapoly0145s0032, Mapoly0075s0005, Mapoly0179s0022, Mapoly0016s0032, Mapoly0126s0018, Mapoly0187s0012, Mapoly0113s0044, Mapoly0056s0110, Mapoly0003s0304, Mapoly0145s0031, Mapoly0124s0012, Mapoly0004s0118, Mapoly0086s0076, Mapoly0034s0124, Mapoly0136s0010, Mapoly0107s0005, Mapoly0006s0088,
Mapoly0032s0044, Mapoly0076s0019, Mapoly0019s0003, Mapoly0069s0010, Mapoly0113s0033, Mapoly0086s0082, Mapoly0073s0091, Mapoly0053s0094, Mapoly0059s0067, Mapoly0040s0078, Mapoly0187s0018, Mapoly0005s0176, Mapoly0203s0006, Mapoly0043s0066, Mapoly0092s0056, Mapoly0042s0024, Mapoly0012s0031, Mapoly0199s0002, Mapoly0024s0074, Mapoly0203s0015, Mapoly0007s0122, Mapoly0070s0073, Mapoly0065s0056, Mapoly0203s0014, Mapoly0041s0087,
Mapoly0075s0017, Mapoly0013s0074, Mapoly0044s0116
